Urea degradation in Pandoraea thiooxydans

Class: Nitrogen metabolism. Proteins placed by automatic annotation (unreviewed entries).

Sub-pathway: CO(2) and NH(3) from urea (urease route)
Step 1 of 1: urease (EC 3.5.1.5). Genes: ureB (ABW99_16075, A0A0G3ERC9), ureA (ABW99_16070, A0A0G3EU21), ureC (ABW99_16080, A0A0G3EXQ6)
  urea + 2 H2O + H(+) = hydrogencarbonate + 2 NH4(+) [RHEA:20557]
